# Phytohormone action > brassinosteroid > perception and signal transduction > receptor complex > co-receptor protein kinase (BAK/SERK)

Organism: Medicago truncatula
Source: MapMan bin assignment (PLAZA 5.0)

Genes assigned to this bin (6):
Medtr1g097160, Medtr2g008380, Medtr2g008360, Medtr2g008400, Medtr2g008390, Medtr2g008370

Identifier: 11.3.2.1.2
Parent bin: Phytohormone action > brassinosteroid > perception and signal transduction > receptor complex
